EMBL GEMs Chryseobacterium piperi CTM: Aromatic Compound degradation
Organism: Chryseobacterium piperi CTM
4 reactions and 1 gene.
The model file names no subsystems; reactions are grouped by the subsystem or pathway that their identifiers have in BiGG, VMH, KEGG or MetaCyc, so a group may be only a fragment of its pathway.

1. Benzoylsuccinyl-CoA thiolase (BSCT)
   CoA + 4 H+ + O-Succinylbenzoyl-CoA ⇌ Succinyl-CoA + Benzoyl-CoA  (cytosol)

2. Succinyl:benzoate CoA transferase (SUCBZT1)
   4 H+ + Succinyl-CoA + Benzoate ⇌ Succinate + Benzoyl-CoA  (cytosol)
   Genes: WP_034681213.1

3. Succinyl:4-hydroxybenzoate CoA transferase (SUCBZT2)
   4-Hydroxybenzoate + Succinyl-CoA ⇌ Succinate + 4 hydroxybenoyl CoA  (cytosol)
   Genes: WP_034681213.1

4. P-cresol methylhydroxylase / 4-hydroxybenzyl alcohol dehydrogenase(membrane bound, enzyme) (PCMEH3pp)
   Menaquinone 8 [cytosol] + 4-Hydroxy-benzyl alcohol [periplasm] → Menaquinol 8 [cytosol] + 4-Hydroxybenzaldehyde [periplasm]